# Nucleotide metabolism > deoxynucleotides > biosynthesis > ribonucleoside-diphosphate reductase heterodimer

Organism: Cucumis sativus
Source: MapMan bin assignment (MapMan store resource 536)

Nucleotide metabolism > deoxynucleotides > biosynthesis > ribonucleoside-diphosphate reductase heterodimer > large subunit (1):
- csav3_6g042080

Nucleotide metabolism > deoxynucleotides > biosynthesis > ribonucleoside-diphosphate reductase heterodimer > small subunit (1):
csav3_3g027630

Identifier: 6.3.1.1
Parent bin: Nucleotide metabolism > deoxynucleotides > biosynthesis
Child terms with annotated genes: Nucleotide metabolism > deoxynucleotides > biosynthesis > ribonucleoside-diphosphate reductase heterodimer > large subunit (1); Nucleotide metabolism > deoxynucleotides > biosynthesis > ribonucleoside-diphosphate reductase heterodimer > small subunit (1)
